Organism: Spirodela polyrhiza
Source: MapMan bin assignment (PLAZA 5.0)

Genes assigned to this bin (1):
- Spipo19G0014200

MapMan bin: Phytohormone action > jasmonic acid > biosynthesis > oxophytodienoate export protein (JASSY)
Identifier: 11.7.1.5
Parent bin: Phytohormone action > jasmonic acid > biosynthesis
